# Protein biosynthesis > translation initiation > Pre-Initiation Complex (PIC) module > eIF3 mRNA-to-PIC binding complex > component eIF3f

Organism: Carpinus fangiana
Source: MapMan bin assignment (PLAZA 5.0)

Genes assigned to this bin (2):
- Cfa001356
- Cfa022414

Identifier: 17.4.1.3.6
Parent bin: Protein biosynthesis > translation initiation > Pre-Initiation Complex (PIC) module > eIF3 mRNA-to-PIC binding complex
